Oxidative phosphorylation in Nocardia aurantia

Class: Energy metabolism. Proteins placed by automatic annotation (unreviewed entries).

Member: cytochrome-c oxidase (EC 7.1.1.9). Genes: ctaD_1 (NRB56_50790, A0A7K0DUR0), ctaD_2 (NRB56_73350, A0A7K0E144)
  4 Fe(II)-[cytochrome c] + O2 + 8 H(+)(in) = 4 Fe(III)-[cytochrome c] + 2 H2O + 4 H(+)(out) [RHEA:11436]
